Organism: Knoellia sinensis KCTC 19936. Proteins placed by automatic annotation (unreviewed entries).

Sub-pathway: FMN from riboflavin (ATP route)
Step 1 of 1: riboflavin kinase (EC 2.7.1.26); FAD synthase (EC 2.7.7.2). Genes: N802_10170 (A0A0A0IZU4)
  riboflavin + ATP = FMN + ADP + H(+) [RHEA:14357]
  FMN + ATP + H(+) = FAD + diphosphate [RHEA:17237]

Pathway: FMN biosynthesis (cofactor biosynthesis) in Knoellia sinensis KCTC 19936.
